AGORA2 Afipia birgiae 34632: Arginine and proline metabolism
Organism: Afipia birgiae 34632
28 reactions and 34 genes.

1. 1-Pyrroline-4-hydroxy-2-carboxylate aminohydrolase (decyclizing), EC 3.5.4.22
   1-Pyrroline-4-hydroxy-2-carboxylate + H2O + H+ <-> 2,5-Dioxopentanoate + Ammonium  (cytosol)
   Genes: g.25402.CDS.1332
   MetaNetX MNXR93752

2. 5-deoxyadenosine nuclosidase
   5-Deoxyadenosine + H2O -> 5-deoxyribose + Adenine  (cytosol)

3. Trans-aconitate methyltransferase, EC 2.1.1.144
   trans-Aconitate + S-Adenosyl-L-methionine -> E-3-carboxy-2-pentenedioate 6-methyl ester + S-Adenosyl-L-homocysteine  (cytosol)
   Genes: g.25402.CDS.3293
   MetaNetX MNXR441

4. acetylornithine transaminase, EC 2.6.1.11
   N(2)-acetyl-L-ornithine + 2-Oxoglutarate <-> 2-acetamido-5-oxopentanoate + L-glutamate  (cytosol)
   Genes: 1197906.5.2134_7.peg
   MetaNetX MNXR30610

5. glutamate 5-kinase, EC 2.7.2.11
   ATP + L-glutamate -> ADP + L-Glutamate 5-phosphate  (cytosol)
   Genes: 1197906.5.4345.peg
   MetaNetX MNXR32778

6. Glutamate-5-semialdehyde dehydrogenase, reversible, EC 1.2.1.41
   L-Glutamate 5-phosphate + H+ + NADPH <-> L-Glutamate 5-semialdehyde + NADP+ + phosphate  (cytosol)
   Genes: 1197906.5.4344.peg
   MetaNetX MNXR2454

7. ornithine transacetylase, EC 2.3.1.35
   N(2)-acetyl-L-ornithine + L-glutamate <-> N-acetyl-L-glutamate(2-) + Ornithine  (cytosol)
   Genes: 1197906.5.2257_17.peg or 1197906.5.4378_17.peg
   MetaNetX MNXR32051

8. acetylglutamate kinase, EC 2.7.2.8
   N-acetyl-L-glutamate(2-) + ATP -> N-acetyl-L-gamma-glutamyl phosphate(3-) + ADP  (cytosol)
   Genes: 1197906.5.4536_19_1.peg
   MetaNetX MNXR382

9. putative succinylornthine synthesis (hypothetical reaction)
   Ornithine + Succinate -> H2O + N2-Succinyl-L-ornithine  (cytosol)

10. Succinylornithine transaminase, EC 2.6.1.81
   2-Oxoglutarate + N2-Succinyl-L-ornithine -> L-glutamate + N2-Succinyl-L-glutamate 5-semialdehyde  (cytosol)
   Genes: g.25402.CDS.266
   MetaNetX MNXR32423

11. ornithine cyclodeaminase, EC 4.3.1.12
   Ornithine -> Ammonium + L-proline  (cytosol)
   Genes: 1197906.5.3439.peg
   MetaNetX MNXR83536

12. L-ProlineNADP+ 5-oxidoreductase, EC 1.5.1.2
   NADP+ + L-proline <-> 1-Pyrroline-5-carboxylate + 2 H+ + NADPH  (cytosol)
   Genes: 1197906.5.peg.521
   MetaNetX MNXR7299

13. L-ProlineNAD+ 5-Oxidoreductase, EC 1.5.1.2, 1.5.99.8
   NAD+ + L-proline -> 1-Pyrroline-5-carboxylate + 2 H+ + NADH  (cytosol)
   Genes: g.25402.CDS.116
   Rhea 14108; KEGG R01248; MetaNetX MNXR102303

14. Proline Dehydrogenase, EC 1.5.-.-, 1.5.99.8
   FAD + L-proline -> 1-Pyrroline-5-carboxylate + FADH2 + H+  (cytosol)
   Genes: g.25402.CDS.4095
   KEGG R10507; MetaNetX MNXR103187

15. ornithine transaminase, EC 2.6.1.13
   2-Oxoglutarate + Ornithine -> L-Glutamate 5-semialdehyde + L-glutamate  (cytosol)
   Genes: g.25402.CDS.266
   MetaNetX MNXR32050

16. Adenosylmethionine Decarboxylase, EC 4.1.1.50
   S-Adenosyl-L-methionine + H+ <-> S-Adenosylmethioninamine + CO2  (cytosol)
   Genes: g.25402.CDS.5138
   MetaNetX MNXR484

17. Agmantine deiminase, EC 3.5.3.12
   agmatinium(2+) + H2O -> N-Carbamoylputrescine + Ammonium  (cytosol)
   Genes: g.25402.CDS.4200
   MetaNetX MNXR81576

18. allophanate hydrolase, EC 3.5.1.54
   Allophanate + H2O + 3 H+ -> 2 CO2 + 2 Ammonium  (cytosol)
   Genes: g.25402.CDS.3614 or (g.25402.CDS.1146 and g.25402.CDS.1718)
   MetaNetX MNXR81667

19. Carbamate kinase, EC 2.7.2.2
   ATP + CO2 + Ammonium <-> ADP + Carbamoyl phosphate + 2 H+  (cytosol)
   Genes: g.25402.CDS.339
   MetaNetX MNXR81878

20. N-acetylornithine carbamoyltransferase, EC 2.1.3.9
   N(2)-acetyl-L-ornithine + Carbamoyl phosphate -> N-Acetyl-L-citrulline + phosphate  (cytosol)
   Genes: 1197906.5.peg.3793
   MetaNetX MNXR8742

21. L-Erythro-4-Hydroxyglutamate:2-Oxoglutarate Aminotransferase, EC 2.6.1.1
   2-Oxoglutarate + erythro-4-hydroxy-L-glutamate(1-) -> 4-hydroxy-2-oxoglutarate(2-) + L-glutamate  (cytosol)
   Genes: g.25402.CDS.2121 or g.25402.CDS.2768 or g.25402.CDS.2988 or g.25402.CDS.5248 or g.25402.CDS.169
   MetaNetX MNXR33771

22. 2-dehydro-3-deoxy-phosphogluconate aldolase, EC 4.1.2.14
   4-hydroxy-2-oxoglutarate(2-) <-> glyoxylate + Pyruvate  (cytosol)
   Genes: (g.25402.CDS.2176 and g.25402.CDS.2176) or g.25402.CDS.2176
   MetaNetX MNXR1487

23. gamma-glutamyl-gamma aminobutyric acid dehydrogenase, EC 1.2.1.-
   gamma-glutamyl-gamma-butyraldehyde + H2O + NADP+ <-> gamma-glutamyl-gamma aminobutyric acid + 2 H+ + NADPH  (cytosol)
   Genes: g.25402.CDS.4596
   MetaNetX MNXR2598

24. Gamma-glutamyl-gamma aminobutyric acid dehydrogenase, NAD, EC 1.2.1.-
   gamma-glutamyl-gamma-butyraldehyde + H2O + NAD+ <-> gamma-glutamyl-gamma aminobutyric acid + 2 H+ + NADH  (cytosol)
   Genes: g.25402.CDS.4596
   MetaNetX MNXR85589

25. methylthioadenosine nucleosidase, EC 3.2.2.16
   5-Methylthioadenosine + H2O -> 5-Methylthio-D-ribose + Adenine  (cytosol)
   Genes: g.25402.CDS.4230 and g.25402.CDS.4230
   MetaNetX MNXR3638

26. Proline dehydrogenase (trans-4-Hydroxy-L-proline), EC 1.5.99.8
   trans-4-hydroxy-L-proline + FAD <-> L-1-Pyrroline-3-hydroxy-5-carboxylate + FADH2 + H+  (cytosol)
   Genes: g.25402.CDS.4095
   MetaNetX MNXR85051

27. N-succinyl-L-citrulline desuccinylase (spontaneous)
   H2O + N-succinyl-L-citrulline -> L-citrulline + H+ + Succinate  (cytosol)

28. urease, EC 3.5.1.5
   H2O + 2 H+ + Urea -> CO2 + 2 Ammonium  (cytosol)
   Genes: (g.25402.CDS.4672 and g.25402.CDS.4094 and g.25402.CDS.4574) or (g.25402.CDS.4199 and g.25402.CDS.4777 and g.25402.CDS.4381 and unknown gene)
   MetaNetX MNXR84402